Carbon metabolism in Brettanomyces bruxellensis
Subsystem of ecModel (Yeast-Species-GEMs, ec_Dekkera_bruxellensis_GEM), a genome-scale metabolic model of Brettanomyces bruxellensis. It holds 190 reactions and 78 genes.

1. cysteine synthase (r_0312), EC 2.5.1.47, 2.5.1.49
   hydrogen sulfide + O-acetyl-L-serine → acetate + H+ + L-cysteine  (cytoplasm)
   Genes: A0A3F2Y4X3_DEKBR

2. acetyl-CoA synthetase (arm) (arm_r_0112)
   acetate + ATP + CoA → pmet_r_0112  (cytoplasm)
   Genes: A0A3F2Y0X7_DEKBR or A0A3F2Y4B7_DEKBR

3. acetyl-CoA synthetase (No1) (r_0112No1)
   pmet_r_0112 + 2.9551e-08 prot_A0A3F2Y0X7 → acetyl-CoA + AMP + diphosphate  (cytoplasm)
   Genes: A0A3F2Y0X7_DEKBR

4. acetyl-CoA C-acetyltransferase (r_0103), EC 2.3.1.9
   2 acetyl-CoA → acetoacetyl-CoA + CoA  (cytoplasm)
   Genes: A0A3F2Y8B3_DEKBR

5. acetyl-CoA C-acetyltransferase (reversible) (r_0103_REV), EC 2.3.1.9
   acetoacetyl-CoA + CoA → 2 acetyl-CoA  (cytoplasm)
   Genes: A0A3F2Y8B3_DEKBR

6. malate synthase (No1) (r_0716No1)
   acetyl-CoA + glyoxylate + H2O + 1.7253e-06 prot_A0A3F2Y4H1 → (S)-malate + CoA + H+  (cytoplasm)
   Genes: A0A3F2Y4H1_DEKBR

7. fumarase, cytoplasmic (reversible) (r_0452_REV), EC 4.2.1.2
   (S)-malate → fumarate + H2O  (cytoplasm)
   Genes: A0A3F2XWP0_DEKBR

8. fumarase, cytoplasmic (r_0452), EC 4.2.1.2
   fumarate + H2O → (S)-malate  (cytoplasm)
   Genes: A0A3F2XWP0_DEKBR

9. acetyl-CoA synthetase (No2) (r_0112No2)
   pmet_r_0112 + 2.9551e-08 prot_A0A3F2Y4B7 → acetyl-CoA + AMP + diphosphate  (cytoplasm)
   Genes: A0A3F2Y4B7_DEKBR

10. dihydroxyacetone kinase (r_0354), EC 2.7.1.28, 2.7.1.29
   ATP + glycerone → ADP + dihydroxyacetone phosphate + H+  (cytoplasm)
   Genes: A0A3F2Y8L1_DEKBR

11. triose-phosphate isomerase (No1) (r_1054No1)
   dihydroxyacetone phosphate + 3.4722e-07 prot_A0A3F2Y7F9 → glyceraldehyde 3-phosphate  (cytoplasm)
   Genes: TPI1

12. glyceraldehyde-3-phosphate dehydrogenase (No1) (r_0486No1)
   glyceraldehyde 3-phosphate + NAD + phosphate + 6.2846e-07 prot_A0A3F2Y7B1 → 1,3-bisphospho-D-glycerate + H+ + NADH  (cytoplasm)
   Genes: A0A3F2Y7B1_DEKBR

13. diphosphoglyceromutase (No1) (r_0356No1)
   1,3-bisphospho-D-glycerate + 8.6806e-08 prot_A0A3F2Y365 → 2,3-bisphospho-D-glyceric acid + H+  (cytoplasm)
   Genes: A0A3F2Y365_DEKBR

14. diphosphoglyceromutase (reversible) (No1) (r_0356_REVNo1)
   2,3-bisphospho-D-glyceric acid + H+ + 8.6806e-08 prot_A0A3F2Y365 → 1,3-bisphospho-D-glycerate  (cytoplasm)
   Genes: A0A3F2Y365_DEKBR

15. phosphoglycerate kinase (No1) (r_0892No1)
   1,3-bisphospho-D-glycerate + ADP + 1.055e-07 prot_A0A3F2Y7R7 → 3-phosphonato-D-glycerate(3-) + ATP  (cytoplasm)
   Genes: A0A3F2Y7R7_DEKBR

16. phosphoglycerate dehydrogenase (No1) (r_0891No1)
   3-phosphonato-D-glycerate(3-) + NAD + 7.215e-08 prot_A0A3F2Y1K5 → 3-phospho-hydroxypyruvate + H+ + NADH  (cytoplasm)
   Genes: A0A3F2Y1K5_DEKBR

17. phosphoserine transaminase (r_0918), EC 2.6.1.52
   3-phospho-hydroxypyruvate + L-glutamate → 2-oxoglutarate + 3-phospho-serine  (cytoplasm)
   Genes: A0A3F2XZ38_DEKBR

18. aspartate transaminase (arm) (arm_r_0216)
   2-oxoglutarate + L-aspartate → pmet_r_0216  (cytoplasm)
   Genes: A0A3F2Y338_DEKBR or A0A3F2XY64_DEKBR

19. aspartate transaminase (No1) (r_0216No1)
   pmet_r_0216 + 5.2411e-07 prot_A0A3F2Y338 → L-glutamate + oxaloacetate  (cytoplasm)
   Genes: A0A3F2Y338_DEKBR

20. aspartate transaminase (reversible) (arm) (arm_r_0216_REV)
   L-glutamate + oxaloacetate → pmet_r_0216_REV  (cytoplasm)
   Genes: A0A3F2Y338_DEKBR or A0A3F2XY64_DEKBR

21. aspartate transaminase (reversible) (No1) (r_0216_REVNo1)
   4.1459e-07 prot_A0A3F2Y338 + pmet_r_0216_REV → 2-oxoglutarate + L-aspartate  (cytoplasm)
   Genes: A0A3F2Y338_DEKBR

22. L-erythro-4-hydroxyglutamate:2-oxoglutarate aminotransferase (No1) (r_0681No1)
   2-oxoglutarate + erythro-4-hydroxy-L-glutamic acid + 8.6266e-07 prot_A0A3F2Y338 → 4-hydroxy-2-oxoglutarate + L-glutamate  (cytoplasm)
   Genes: A0A3F2Y338_DEKBR

23. aspartate transaminase (reversible) (No2) (r_0216_REVNo2)
   4.1459e-07 prot_A0A3F2XY64 + pmet_r_0216_REV → 2-oxoglutarate + L-aspartate  (cytoplasm)
   Genes: A0A3F2XY64_DEKBR

24. phosphoenolpyruvate carboxykinase (r_0884), EC 4.1.1.49
   ATP + oxaloacetate → ADP + CO2 + phosphoenolpyruvate  (cytoplasm)
   Genes: A0A3F2Y9C1_DEKBR

25. pyruvate kinase (r_0962), EC 2.7.1.40
   ADP + H+ + phosphoenolpyruvate → ATP + pyruvate  (cytoplasm)
   Genes: Dekkera_bruxellensis@Seq_5579

26. pyruvate carboxylase (r_0958), EC 6.4.1.1
   ATP + bicarbonate + pyruvate → ADP + H+ + oxaloacetate + phosphate  (cytoplasm)
   Genes: Dekkera_bruxellensis@Seq_635

27. enolase (reversible) (r_0366_REV), EC 4.2.1.11
   H2O + phosphoenolpyruvate → 2-phospho-D-glyceric acid  (cytoplasm)
   Genes: A0A3F2XYX3_DEKBR

28. enolase (r_0366), EC 4.2.1.11
   2-phospho-D-glyceric acid → H2O + phosphoenolpyruvate  (cytoplasm)
   Genes: A0A3F2XYX3_DEKBR

29. phosphoglycerate mutase (reversible) (arm) (arm_r_0893_REV)
   2-phospho-D-glyceric acid → pmet_r_0893_REV  (cytoplasm)
   Genes: A0A3F2Y364_DEKBR or A0A3F2Y365_DEKBR

30. phosphoglycerate mutase (reversible) (No1) (r_0893_REVNo1)
   8.6806e-08 prot_A0A3F2Y364 + pmet_r_0893_REV → 3-phosphonato-D-glycerate(3-)  (cytoplasm)
   Genes: A0A3F2Y364_DEKBR

31. phosphoglycerate mutase (arm) (arm_r_0893)
   3-phosphonato-D-glycerate(3-) → pmet_r_0893  (cytoplasm)
   Genes: A0A3F2Y364_DEKBR or A0A3F2Y365_DEKBR

32. phosphoglycerate mutase (No1) (r_0893No1)
   pmet_r_0893 + 8.6806e-08 prot_A0A3F2Y364 → 2-phospho-D-glyceric acid  (cytoplasm)
   Genes: A0A3F2Y364_DEKBR

33. phosphoglycerate mutase (No2) (r_0893No2)
   8.6806e-08 prot_A0A3F2Y365 + pmet_r_0893 → 2-phospho-D-glyceric acid  (cytoplasm)
   Genes: A0A3F2Y365_DEKBR

34. phosphoglycerate kinase (reversible) (No1) (r_0892_REVNo1)
   3-phosphonato-D-glycerate(3-) + ATP + 3.0325e-07 prot_A0A3F2Y7R7 → 1,3-bisphospho-D-glycerate + ADP  (cytoplasm)
   Genes: A0A3F2Y7R7_DEKBR

35. glyceraldehyde-3-phosphate dehydrogenase (reversible) (No1) (r_0486_REVNo1)
   1,3-bisphospho-D-glycerate + H+ + NADH + 3.7742e-06 prot_A0A3F2Y7B1 → glyceraldehyde 3-phosphate + NAD + phosphate  (cytoplasm)
   Genes: A0A3F2Y7B1_DEKBR

36. transaldolase (No1) (r_1048No1)
   glyceraldehyde 3-phosphate + sedoheptulose 7-phosphate + 2.1368e-05 prot_A0A3F2XWF2 → D-erythrose 4-phosphate + D-fructose 6-phosphate  (cytoplasm)
   Genes: A0A3F2XWF2_DEKBR

37. transketolase 2 (No1) (r_1050No1)
   D-erythrose 4-phosphate + D-xylulose 5-phosphate + 2.2806e-06 prot_A0A3F2Y710 → D-fructose 6-phosphate + glyceraldehyde 3-phosphate  (cytoplasm)
   Genes: A0A3F2Y710_DEKBR

38. phosphofructokinase (arm) (arm_r_0886)
   ATP + D-fructose 6-phosphate → pmet_r_0886  (cytoplasm)
   Genes: A0A3F2Y005_DEKBR or A0A3F2XXQ1_DEKBR

39. phosphofructokinase (No1) (r_0886No1)
   pmet_r_0886 + 7.7809e-07 prot_A0A3F2Y005 → ADP + D-fructose 1,6-bisphosphate + H+  (cytoplasm)
   Genes: A0A3F2Y005_DEKBR

40. fructose-bisphosphatase (r_0449), EC 3.1.3.11
   D-fructose 1,6-bisphosphate + H2O → D-fructose 6-phosphate + phosphate  (cytoplasm)
   Genes: A0A3F2Y290_DEKBR

41. glucose-6-phosphate isomerase (reversible) (No1) (r_0467_REVNo1)
   D-fructose 6-phosphate + 4.2735e-07 prot_A0A3F2Y746 → D-glucose 6-phosphate  (cytoplasm)
   Genes: A0A3F2Y746_DEKBR

42. glucose 6-phosphate dehydrogenase (No1) (r_0466No1)
   D-glucose 6-phosphate + NADP(+) + 7.9365e-08 prot_A0A3F2Y2X8 → 6-O-phosphono-D-glucono-1,5-lactone + H+ + NADPH  (cytoplasm)
   Genes: A0A3F2Y2X8_DEKBR

43. 6-phosphogluconolactonase (r_0091), EC 3.1.1.31
   6-O-phosphono-D-glucono-1,5-lactone + H2O → 6-phospho-D-gluconate + H+  (cytoplasm)
   Genes: A0A3F2Y3U6_DEKBR

44. phosphogluconate dehydrogenase (No1) (r_0889No1)
   6-phospho-D-gluconate + NADP(+) + 3.8052e-06 prot_A0A3F2Y549 → CO2 + D-ribulose 5-phosphate + NADPH  (cytoplasm)
   Genes: A0A3F2Y549_DEKBR

45. ribose-5-phosphate isomerase (r_0982), EC 5.3.1.6
   D-ribulose 5-phosphate → ribose-5-phosphate  (cytoplasm)
   Genes: A0A3F2Y2A7_DEKBR

46. phosphoribosylpyrophosphate synthetase (r_0916), EC 2.7.6.1
   ATP + ribose-5-phosphate → AMP + H+ + PRPP  (cytoplasm)
   Genes: (A0A3F2Y452_DEKBR and A0A3F2XZ36_DEKBR) or (A0A3F2Y452_DEKBR and Dekkera_bruxellensis@Seq_574) or (A0A3F2Y452_DEKBR and A0A3F2Y4D9_DEKBR) or (A0A3F2Y4D9_DEKBR and A0A3F2Y9S6_DEKBR)

47. ribose-5-phosphate isomerase (reversible) (r_0982_REV), EC 5.3.1.6
   ribose-5-phosphate → D-ribulose 5-phosphate  (cytoplasm)
   Genes: A0A3F2Y2A7_DEKBR

48. ribulose 5-phosphate 3-epimerase (No1) (r_0984No1)
   D-ribulose 5-phosphate + 3.9124e-08 prot_A0A3F2XYT3 → D-xylulose 5-phosphate  (cytoplasm)
   Genes: A0A3F2XYT3_DEKBR

49. transketolase 1 (No1) (r_1049No1)
   D-xylulose 5-phosphate + ribose-5-phosphate + 2.2806e-06 prot_A0A3F2Y710 → glyceraldehyde 3-phosphate + sedoheptulose 7-phosphate  (cytoplasm)
   Genes: A0A3F2Y710_DEKBR

50. fructose-bisphosphate aldolase (reversible) (No1) (r_0450_REVNo1)
   dihydroxyacetone phosphate + glyceraldehyde 3-phosphate + 0.13889 prot_A0A3F2Y9V2 → D-fructose 1,6-bisphosphate  (cytoplasm)
   Genes: A0A3F2Y9V2_DEKBR

51. fructose-bisphosphate aldolase (No1) (r_0450No1)
   D-fructose 1,6-bisphosphate + 4.3066e-06 prot_A0A3F2Y9V2 → dihydroxyacetone phosphate + glyceraldehyde 3-phosphate  (cytoplasm)
   Genes: A0A3F2Y9V2_DEKBR

52. D-fructose 1-phosphate D-glyceraldehyde-3-phosphate-lyase (reversible) (No1) (r_0322_REVNo1)
   D-glyceraldehyde + dihydroxyacetone phosphate + 0.13889 prot_A0A3F2Y9V2 → D-fructose 1-phosphate  (cytoplasm)
   Genes: A0A3F2Y9V2_DEKBR

53. D-fructose 1-phosphate D-glyceraldehyde-3-phosphate-lyase (No1) (r_0322No1)
   D-fructose 1-phosphate + 4.5687e-05 prot_A0A3F2Y9V2 → D-glyceraldehyde + dihydroxyacetone phosphate  (cytoplasm)
   Genes: A0A3F2Y9V2_DEKBR

54. sedoheptulose 1,7-bisphosphate D-glyceraldehyde-3-phosphate-lyase (reversible) (No1) (r_0990_REVNo1)
   D-erythrose 4-phosphate + dihydroxyacetone phosphate + 0.13889 prot_A0A3F2Y9V2 → sedoheptulose 1,7-bisphosphate  (cytoplasm)
   Genes: A0A3F2Y9V2_DEKBR

55. sedoheptulose bisphosphatase (r_2126), EC 3.1.3.37
   sedoheptulose 1,7-bisphosphate → phosphate + sedoheptulose 7-phosphate  (cytoplasm)
   Genes: A0A3F2Y5J8_DEKBR

56. phosphofructokinase (s7p) (arm) (arm_r_0887)
   ATP + sedoheptulose 7-phosphate → pmet_r_0887  (cytoplasm)
   Genes: A0A3F2Y005_DEKBR or A0A3F2XXQ1_DEKBR

57. phosphofructokinase (s7p) (No1) (r_0887No1)
   7.7809e-07 prot_A0A3F2Y005 + pmet_r_0887 → ADP + H+ + sedoheptulose 1,7-bisphosphate  (cytoplasm)
   Genes: A0A3F2Y005_DEKBR

58. sedoheptulose 1,7-bisphosphate D-glyceraldehyde-3-phosphate-lyase (No1) (r_0990No1)
   sedoheptulose 1,7-bisphosphate + 0.092593 prot_A0A3F2Y9V2 → D-erythrose 4-phosphate + dihydroxyacetone phosphate  (cytoplasm)
   Genes: A0A3F2Y9V2_DEKBR

59. transaldolase (reversible) (No1) (r_1048_REVNo1)
   D-erythrose 4-phosphate + D-fructose 6-phosphate + 1.213e-05 prot_A0A3F2XWF2 → glyceraldehyde 3-phosphate + sedoheptulose 7-phosphate  (cytoplasm)
   Genes: A0A3F2XWF2_DEKBR

60. transketolase 1 (reversible) (No1) (r_1049_REVNo1)
   glyceraldehyde 3-phosphate + sedoheptulose 7-phosphate + 2.2806e-06 prot_A0A3F2Y710 → D-xylulose 5-phosphate + ribose-5-phosphate  (cytoplasm)
   Genes: A0A3F2Y710_DEKBR

61. ribulose 5-phosphate 3-epimerase (reversible) (No1) (r_0984_REVNo1)
   D-xylulose 5-phosphate + 2.1368e-07 prot_A0A3F2XYT3 → D-ribulose 5-phosphate  (cytoplasm)
   Genes: A0A3F2XYT3_DEKBR

62. transketolase 2 (reversible) (No1) (r_1050_REVNo1)
   D-fructose 6-phosphate + glyceraldehyde 3-phosphate + 2.2806e-06 prot_A0A3F2Y710 → D-erythrose 4-phosphate + D-xylulose 5-phosphate  (cytoplasm)
   Genes: A0A3F2Y710_DEKBR

63. triose-phosphate isomerase (reversible) (No1) (r_1054_REVNo1)
   glyceraldehyde 3-phosphate + 1.7944e-10 prot_A0A3F2Y7F9 → dihydroxyacetone phosphate  (cytoplasm)
   Genes: TPI1

64. phosphofructokinase (s7p) (No2) (r_0887No2)
   7.7809e-07 prot_A0A3F2XXQ1 + pmet_r_0887 → ADP + H+ + sedoheptulose 1,7-bisphosphate  (cytoplasm)
   Genes: A0A3F2XXQ1_DEKBR

65. glucose-6-phosphate isomerase (No1) (r_0467No1)
   D-glucose 6-phosphate + 1.0046e-07 prot_A0A3F2Y746 → D-fructose 6-phosphate  (cytoplasm)
   Genes: A0A3F2Y746_DEKBR

66. phosphofructokinase (No2) (r_0886No2)
   pmet_r_0886 + 7.7809e-07 prot_A0A3F2XXQ1 → ADP + D-fructose 1,6-bisphosphate + H+  (cytoplasm)
   Genes: A0A3F2XXQ1_DEKBR

67. phosphoglycerate mutase (reversible) (No2) (r_0893_REVNo2)
   8.6806e-08 prot_A0A3F2Y365 + pmet_r_0893_REV → 3-phosphonato-D-glycerate(3-)  (cytoplasm)
   Genes: A0A3F2Y365_DEKBR

68. aspartate transaminase (No2) (r_0216No2)
   pmet_r_0216 + 5.2411e-07 prot_A0A3F2XY64 → L-glutamate + oxaloacetate  (cytoplasm)
   Genes: A0A3F2XY64_DEKBR

69. phosphoserine phosphatase (L-serine) (r_0917), EC 3.1.3.3
   3-phospho-serine + H2O → L-serine + phosphate  (cytoplasm)
   Genes: A0A3F2Y628_DEKBR

70. glycine hydroxymethyltransferase (No1) (r_0502No1)
   L-serine + THF + 4.3403e-07 prot_A0A3F2Y108 → 5,10-methylenetetrahydrofolate + H2O + L-glycine  (cytoplasm)
   Genes: A0A3F2Y108_DEKBR

71. 5,10-methylenetetrahydrofolate reductase (NADPH) (arm) (arm_r_0080)
   5,10-methylenetetrahydrofolate + 2 H+ + NADPH → pmet_r_0080  (cytoplasm)
   Genes: A0A3F2XZ54_DEKBR or A0A3F2Y4D7_DEKBR

72. 5,10-methylenetetrahydrofolate reductase (NADPH) (No1) (r_0080No1)
   pmet_r_0080 + 1.7361e-06 prot_A0A3F2XZ54 → 5-methyltetrahydrofolate + NADP(+)  (cytoplasm)
   Genes: A0A3F2XZ54_DEKBR

73. isocitrate dehydrogenase (NADP) (arm) (arm_r_0659)
   isocitrate + NADP(+) → pmet_r_0659  (cytoplasm)
   Genes: A0A3F2Y9Z0_DEKBR or A0A3F2Y1S0_DEKBR

74. isocitrate dehydrogenase (NADP) (No1) (r_0659No1)
   pmet_r_0659 + 1.0893e-06 prot_A0A3F2Y9Z0 → 2-oxoglutarate + CO2 + NADPH  (cytoplasm)
   Genes: A0A3F2Y9Z0_DEKBR

75. isocitrate dehydrogenase (NADP) (No2) (r_0659No2)
   pmet_r_0659 + 1.0893e-06 prot_A0A3F2Y1S0 → 2-oxoglutarate + CO2 + NADPH  (cytoplasm)
   Genes: A0A3F2Y1S0_DEKBR

76. 5,10-methylenetetrahydrofolate reductase (NADPH) (No2) (r_0080No2)
   pmet_r_0080 + 1.7361e-06 prot_A0A3F2Y4D7 → 5-methyltetrahydrofolate + NADP(+)  (cytoplasm)
   Genes: A0A3F2Y4D7_DEKBR

77. glycine hydroxymethyltransferase (reversible) (No1) (r_0502_REVNo1)
   5,10-methylenetetrahydrofolate + H2O + L-glycine + 4.3403e-07 prot_A0A3F2Y108 → L-serine + THF  (cytoplasm)
   Genes: A0A3F2Y108_DEKBR

78. O-acetylhomoserine (thiol)-lyase (r_0812), EC 2.5.1.47, 2.5.1.49
   methanethiol + O-acetyl-L-homoserine → acetate + H+ + L-methionine  (cytoplasm)
   Genes: A0A3F2Y4X3_DEKBR

79. O-acetylhomoserine (thiol)-lyase (r_0813), EC 2.5.1.47, 2.5.1.49
   hydrogen sulfide + O-acetyl-L-homoserine → acetate + H+ + L-homocysteine  (cytoplasm)
   Genes: A0A3F2Y4X3_DEKBR

80. acetyl-CoA synthetase (arm) (arm_r_0113)
   acetate + ATP + CoA → pmet_r_0113  (mitochondrion)
   Genes: A0A3F2Y0X7_DEKBR or A0A3F2Y4B7_DEKBR

81. acetyl-CoA synthetase (No1) (r_0113No1)
   2.9551e-08 prot_A0A3F2Y0X7 [cytoplasm] + pmet_r_0113 [mitochondrion] → acetyl-CoA [mitochondrion] + AMP [mitochondrion] + diphosphate [mitochondrion]
   Genes: A0A3F2Y0X7_DEKBR

82. acetyl-CoA C-acetyltransferase (r_0104), EC 2.3.1.9
   2 acetyl-CoA → acetoacetyl-CoA + CoA  (mitochondrion)
   Genes: A0A3F2Y8B3_DEKBR

83. acetyl-CoA C-acetyltransferase (reversible) (r_0104_REV), EC 2.3.1.9
   acetoacetyl-CoA + CoA → 2 acetyl-CoA  (mitochondrion)
   Genes: A0A3F2Y8B3_DEKBR

84. citrate synthase (r_0300), EC 2.3.3.1
   acetyl-CoA + H2O + oxaloacetate → citrate + CoA + H+  (mitochondrion)
   Genes: A0A3F2Y8C1_DEKBR

85. citrate to cis-aconitate(3-) (arm) (arm_r_0302)
   citrate → pmet_r_0302  (mitochondrion)
   Genes: A0A3F2Y5B3_DEKBR or A0A3F2XZP1_DEKBR

86. citrate to cis-aconitate(3-) (No1) (r_0302No1)
   5.2411e-05 prot_A0A3F2Y5B3 [cytoplasm] + pmet_r_0302 [mitochondrion] → cis-aconitate [mitochondrion] + H2O [mitochondrion]
   Genes: A0A3F2Y5B3_DEKBR

87. cis-aconitate(3-) to isocitrate (arm) (arm_r_0280)
   cis-aconitate + H2O → pmet_r_0280  (mitochondrion)
   Genes: A0A3F2Y5B3_DEKBR or A0A3F2XZP1_DEKBR

88. cis-aconitate(3-) to isocitrate (No1) (r_0280No1)
   pmet_r_0280 [mitochondrion] + 5.3419e-05 prot_A0A3F2Y5B3 [cytoplasm] → isocitrate [mitochondrion]
   Genes: A0A3F2Y5B3_DEKBR

89. isocitrate dehydrogenase (NAD+) (r_0658), EC 1.1.1.41
   isocitrate + NAD → 2-oxoglutarate + CO2 + NADH  (mitochondrion)
   Genes: A0A3F2Y601_DEKBR and A0A3F2XX50_DEKBR

90. L-alanine transaminase (r_0674), EC 2.6.1.2
   2-oxoglutarate + L-alanine → L-glutamate + pyruvate  (mitochondrion)
   Genes: A0A3F2Y8C3_DEKBR

91. L-alanine transaminase (reversible) (r_0674_REV), EC 2.6.1.2
   L-glutamate + pyruvate → 2-oxoglutarate + L-alanine  (mitochondrion)
   Genes: A0A3F2Y8C3_DEKBR

92. L-erythro-4-hydroxyglutamate:2-oxoglutarate aminotransferase (No1) (r_0682No1)
   2-oxoglutarate [mitochondrion] + erythro-4-hydroxy-L-glutamic acid [mitochondrion] + 8.6266e-07 prot_A0A3F2XY64 [cytoplasm] → 4-hydroxy-2-oxoglutarate [mitochondrion] + L-glutamate [mitochondrion]
   Genes: A0A3F2XY64_DEKBR

93. aspartate transaminase (No1) (r_0217No1)
   L-glutamate [mitochondrion] + oxaloacetate [mitochondrion] + 4.1459e-07 prot_A0A3F2XY64 [cytoplasm] → 2-oxoglutarate [mitochondrion] + L-aspartate [mitochondrion]
   Genes: A0A3F2XY64_DEKBR

94. oxoglutarate dehydrogenase (lipoamide) (No1) (r_0832No1)
   2-oxoglutarate [mitochondrion] + H+ [mitochondrion] + lipoamide [mitochondrion] + 4.2801e-07 prot_A0A3F2XZK2 [cytoplasm] + 4.2801e-07 prot_A0A3F2Y5R0 [cytoplasm] + 4.2801e-07 prot_A0A3F2Y993 [cytoplasm] → CO2 [mitochondrion] + S(8)-succinyldihydrolipoamide [mitochondrion]
   Genes: A0A3F2XZK2_DEKBR and A0A3F2Y993_DEKBR and A0A3F2Y5R0_DEKBR

95. oxoglutarate dehydrogenase (dihydrolipoamide S-succinyltransferase) (No1) (r_0831No1)
   CoA [mitochondrion] + S(8)-succinyldihydrolipoamide [mitochondrion] + 3.0899e-07 prot_A0A3F2XZK2 [cytoplasm] + 3.0899e-07 prot_A0A3F2Y5R0 [cytoplasm] + 3.0899e-07 prot_A0A3F2Y993 [cytoplasm] → dihydrolipoamide [mitochondrion] + succinyl-CoA [mitochondrion]
   Genes: A0A3F2XZK2_DEKBR and A0A3F2Y993_DEKBR and A0A3F2Y5R0_DEKBR

96. glycine-cleavage complex (lipoamide) (No1) (r_0505No1)
   dihydrolipoamide [mitochondrion] + NAD [mitochondrion] + 3.0899e-07 prot_A0A3F2XZK2 [cytoplasm] + 3.0899e-07 prot_A0A3F2Y5R0 [cytoplasm] + 3.0899e-07 prot_A0A3F2Y993 [cytoplasm] → H+ [mitochondrion] + lipoamide [mitochondrion] + NADH [mitochondrion]
   Genes: A0A3F2XZK2_DEKBR and A0A3F2Y993_DEKBR and A0A3F2Y5R0_DEKBR

97. succinate-CoA ligase (ADP-forming) (No1) (r_1022No1)
   ADP [mitochondrion] + phosphate [mitochondrion] + succinyl-CoA [mitochondrion] + 1.382e-06 prot_A0A3F2Y5A0 [cytoplasm] + 1.382e-06 prot_A0A3F2Y948 [cytoplasm] → ATP [mitochondrion] + CoA [mitochondrion] + succinate [mitochondrion]
   Genes: A0A3F2Y948_DEKBR and A0A3F2Y5A0_DEKBR

98. succinate dehydrogenase (ubiquinone-6) (No1) (r_1021No1)
   succinate [mitochondrion] + ubiquinone-6 [mitochondrion] + 1.0684e-06 prot_A0A3F2XZ24 [cytoplasm] + 1.0684e-06 prot_A0A3F2XZ79 [cytoplasm] + 1.0684e-06 prot_A0A3F2Y880 [cytoplasm] + 1.0684e-06 prot_A0A3F2Y9L1 [cytoplasm] → fumarate [mitochondrion] + ubiquinol-6 [mitochondrion]
   Genes: A0A3F2Y9L1_DEKBR and A0A3F2XZ79_DEKBR and A0A3F2Y880_DEKBR and A0A3F2XZ24_DEKBR

99. fumarase (r_0451), EC 4.2.1.2
   fumarate + H2O → (S)-malate  (mitochondrion)
   Genes: A0A3F2XWP0_DEKBR

100. malic enzyme (NAD) (r_0718), EC 1.1.1.38
   (S)-malate + NAD → CO2 + NADH + pyruvate  (mitochondrion)
   Genes: A0A3F2Y9J1_DEKBR

101. pyruvate dehydrogenase (No1) (r_0961No1)
   CoA [mitochondrion] + NAD [mitochondrion] + pyruvate [mitochondrion] + 5.7156e-07 prot_A0A3F2Y993 [cytoplasm] + 5.7156e-07 prot_A0A3F2XY33 [cytoplasm] + 5.7156e-07 prot_A0A3F2Y1T9 [cytoplasm] + 5.7156e-07 prot_A0A3F2Y5M0 [cytoplasm] + 5.7156e-07 prot_A0A3F2YAC7 [cytoplasm] → acetyl-CoA [mitochondrion] + CO2 [mitochondrion] + NADH [mitochondrion]
   Genes: A0A3F2Y5M0_DEKBR and A0A3F2YAC7_DEKBR and A0A3F2Y993_DEKBR and A0A3F2XY33_DEKBR and A0A3F2Y1T9_DEKBR

102. malic enzyme (NADP) (r_0719), EC 1.1.1.38
   (S)-malate + NADP(+) → CO2 + NADPH + pyruvate  (mitochondrion)
   Genes: A0A3F2Y9J1_DEKBR

103. fumarase (reversible) (r_0451_REV), EC 4.2.1.2
   (S)-malate → fumarate + H2O  (mitochondrion)
   Genes: A0A3F2XWP0_DEKBR

104. succinate dehydrogenase (ubiquinone-6) (reversible) (No1) (r_1021_REVNo1)
   fumarate [mitochondrion] + ubiquinol-6 [mitochondrion] + 3.4897e-06 prot_A0A3F2XZ24 [cytoplasm] + 3.4897e-06 prot_A0A3F2XZ79 [cytoplasm] + 3.4897e-06 prot_A0A3F2Y880 [cytoplasm] + 3.4897e-06 prot_A0A3F2Y9L1 [cytoplasm] → succinate [mitochondrion] + ubiquinone-6 [mitochondrion]
   Genes: A0A3F2Y9L1_DEKBR and A0A3F2XZ79_DEKBR and A0A3F2Y880_DEKBR and A0A3F2XZ24_DEKBR

105. malate dehydrogenase (No1) (r_0713No1)
   (S)-malate [mitochondrion] + NAD [mitochondrion] + 2.4345e-07 prot_A0A3F2Y972 [cytoplasm] → H+ [mitochondrion] + NADH [mitochondrion] + oxaloacetate [mitochondrion]
   Genes: A0A3F2Y972_DEKBR

106. malate dehydrogenase (reversible) (No1) (r_0713_REVNo1)
   H+ [mitochondrion] + NADH [mitochondrion] + oxaloacetate [mitochondrion] + 2.2844e-09 prot_A0A3F2Y972 [cytoplasm] → (S)-malate [mitochondrion] + NAD [mitochondrion]
   Genes: A0A3F2Y972_DEKBR

107. isocitrate dehydrogenase (arm) (arm_r_2131)
   isocitrate + NADP(+) → pmet_r_2131  (mitochondrion)
   Genes: A0A3F2Y9Z0_DEKBR or A0A3F2Y1S0_DEKBR

108. isocitrate dehydrogenase (No1) (r_2131No1)
   1.0893e-06 prot_A0A3F2Y9Z0 [cytoplasm] + pmet_r_2131 [mitochondrion] → 2-oxoglutarate [mitochondrion] + CO2 [mitochondrion] + NADPH [mitochondrion]
   Genes: A0A3F2Y9Z0_DEKBR

109. isocitrate dehydrogenase (No2) (r_2131No2)
   1.0893e-06 prot_A0A3F2Y1S0 [cytoplasm] + pmet_r_2131 [mitochondrion] → 2-oxoglutarate [mitochondrion] + CO2 [mitochondrion] + NADPH [mitochondrion]
   Genes: A0A3F2Y1S0_DEKBR

110. cis-aconitate(3-) to isocitrate (reversible) (arm) (arm_r_0280_REV)
   isocitrate → pmet_r_0280_REV  (mitochondrion)
   Genes: A0A3F2Y5B3_DEKBR or A0A3F2XZP1_DEKBR

111. cis-aconitate(3-) to isocitrate (reversible) (No1) (r_0280_REVNo1)
   0.00025253 prot_A0A3F2Y5B3 [cytoplasm] + pmet_r_0280_REV [mitochondrion] → cis-aconitate [mitochondrion] + H2O [mitochondrion]
   Genes: A0A3F2Y5B3_DEKBR

112. citrate to cis-aconitate(3-) (reversible) (arm) (arm_r_0302_REV)
   cis-aconitate + H2O → pmet_r_0302_REV  (mitochondrion)
   Genes: A0A3F2Y5B3_DEKBR or A0A3F2XZP1_DEKBR

113. citrate to cis-aconitate(3-) (reversible) (No1) (r_0302_REVNo1)
   5.3419e-05 prot_A0A3F2Y5B3 [cytoplasm] + pmet_r_0302_REV [mitochondrion] → citrate [mitochondrion]
   Genes: A0A3F2Y5B3_DEKBR

114. citrate to cis-aconitate(3-) (reversible) (No2) (r_0302_REVNo2)
   5.3419e-05 prot_A0A3F2XZP1 [cytoplasm] + pmet_r_0302_REV [mitochondrion] → citrate [mitochondrion]
   Genes: A0A3F2XZP1_DEKBR

115. cis-aconitate(3-) to isocitrate (reversible) (No2) (r_0280_REVNo2)
   0.00025253 prot_A0A3F2XZP1 [cytoplasm] + pmet_r_0280_REV [mitochondrion] → cis-aconitate [mitochondrion] + H2O [mitochondrion]
   Genes: A0A3F2XZP1_DEKBR

116. cis-aconitate(3-) to isocitrate (No2) (r_0280No2)
   pmet_r_0280 [mitochondrion] + 5.3419e-05 prot_A0A3F2XZP1 [cytoplasm] → isocitrate [mitochondrion]
   Genes: A0A3F2XZP1_DEKBR

117. citrate to cis-aconitate(3-) (No2) (r_0302No2)
   5.2411e-05 prot_A0A3F2XZP1 [cytoplasm] + pmet_r_0302 [mitochondrion] → cis-aconitate [mitochondrion] + H2O [mitochondrion]
   Genes: A0A3F2XZP1_DEKBR

118. acetyl-CoA synthetase (No2) (r_0113No2)
   2.9551e-08 prot_A0A3F2Y4B7 [cytoplasm] + pmet_r_0113 [mitochondrion] → acetyl-CoA [mitochondrion] + AMP [mitochondrion] + diphosphate [mitochondrion]
   Genes: A0A3F2Y4B7_DEKBR

119. acetyl-CoA synthetase nuclear (arm) (arm_r_0114)
   acetate + ATP + CoA → pmet_r_0114  (nucleus)
   Genes: A0A3F2Y0X7_DEKBR or A0A3F2Y4B7_DEKBR

120. acetyl-CoA synthetase nuclear (No1) (r_0114No1)
   2.9551e-08 prot_A0A3F2Y0X7 [cytoplasm] + pmet_r_0114 [nucleus] → acetyl-CoA [nucleus] + AMP [nucleus] + diphosphate [nucleus]
   Genes: A0A3F2Y0X7_DEKBR

121. acetyl-CoA synthetase nuclear (No2) (r_0114No2)
   2.9551e-08 prot_A0A3F2Y4B7 [cytoplasm] + pmet_r_0114 [nucleus] → acetyl-CoA [nucleus] + AMP [nucleus] + diphosphate [nucleus]
   Genes: A0A3F2Y4B7_DEKBR

122. aldehyde dehydrogenase (2-methylbutanol, NAD) (arm) (arm_r_0166)
   2-methylbutanal + H+ + NADH → pmet_r_0166  (cytoplasm)
   Genes: A0A3F2XYU1_DEKBR or A0A3F2XYX7_DEKBR or A0A3F2Y544_DEKBR or A0A3F2Y1W9_DEKBR

123. aldehyde dehydrogenase (2-methylbutanol, NAD) (No1) (r_0166No1)
   pmet_r_0166 + 8.0515e-06 prot_A0A3F2XYU1 → 2-methylbutanol + NAD  (cytoplasm)
   Genes: A0A3F2XYU1_DEKBR

124. aldehyde dehydrogenase (2-methylbutanol, NAD) (No2) (r_0166No2)
   pmet_r_0166 + 8.0515e-06 prot_A0A3F2XYX7 → 2-methylbutanol + NAD  (cytoplasm)
   Genes: A0A3F2XYX7_DEKBR

125. aldehyde dehydrogenase (2-methylbutanol, NAD) (No3) (r_0166No3)
   pmet_r_0166 + 8.0515e-06 prot_A0A3F2Y544 → 2-methylbutanol + NAD  (cytoplasm)
   Genes: A0A3F2Y544_DEKBR

126. aldehyde dehydrogenase (2-methylbutanol, NAD) (No4) (r_0166No4)
   pmet_r_0166 + 8.0515e-06 prot_A0A3F2Y1W9 → 2-methylbutanol + NAD  (cytoplasm)
   Genes: A0A3F2Y1W9_DEKBR

127. aldehyde dehydrogenase (2-phenylethanol, NAD) (arm) (arm_r_0169)
   H+ + NADH + phenylacetaldehyde → pmet_r_0169  (cytoplasm)
   Genes: A0A3F2XYU1_DEKBR or A0A3F2XYX7_DEKBR or A0A3F2Y544_DEKBR or A0A3F2Y1W9_DEKBR

128. aldehyde dehydrogenase (2-phenylethanol, NAD) (No1) (r_0169No1)
   8.0515e-06 prot_A0A3F2XYU1 + pmet_r_0169 → 2-phenylethanol + NAD  (cytoplasm)
   Genes: A0A3F2XYU1_DEKBR

129. aldehyde dehydrogenase (2-phenylethanol, NAD) (No2) (r_0169No2)
   8.0515e-06 prot_A0A3F2XYX7 + pmet_r_0169 → 2-phenylethanol + NAD  (cytoplasm)
   Genes: A0A3F2XYX7_DEKBR

130. aldehyde dehydrogenase (2-phenylethanol, NAD) (No3) (r_0169No3)
   8.0515e-06 prot_A0A3F2Y544 + pmet_r_0169 → 2-phenylethanol + NAD  (cytoplasm)
   Genes: A0A3F2Y544_DEKBR

131. aldehyde dehydrogenase (2-phenylethanol, NAD) (No4) (r_0169No4)
   8.0515e-06 prot_A0A3F2Y1W9 + pmet_r_0169 → 2-phenylethanol + NAD  (cytoplasm)
   Genes: A0A3F2Y1W9_DEKBR

132. aldehyde dehydrogenase (isoamyl alcohol, NAD) (arm) (arm_r_0179)
   3-methylbutanal + H+ + NADH → pmet_r_0179  (cytoplasm)
   Genes: A0A3F2XYU1_DEKBR or A0A3F2XYX7_DEKBR or A0A3F2Y544_DEKBR or A0A3F2Y1W9_DEKBR

133. aldehyde dehydrogenase (isoamyl alcohol, NAD) (No1) (r_0179No1)
   8.0515e-06 prot_A0A3F2XYU1 + pmet_r_0179 → isoamylol + NAD  (cytoplasm)
   Genes: A0A3F2XYU1_DEKBR

134. aldehyde dehydrogenase (isoamyl alcohol, NAD) (No2) (r_0179No2)
   8.0515e-06 prot_A0A3F2XYX7 + pmet_r_0179 → isoamylol + NAD  (cytoplasm)
   Genes: A0A3F2XYX7_DEKBR

135. aldehyde dehydrogenase (isoamyl alcohol, NAD) (No3) (r_0179No3)
   8.0515e-06 prot_A0A3F2Y544 + pmet_r_0179 → isoamylol + NAD  (cytoplasm)
   Genes: A0A3F2Y544_DEKBR

136. aldehyde dehydrogenase (isoamyl alcohol, NAD) (No4) (r_0179No4)
   8.0515e-06 prot_A0A3F2Y1W9 + pmet_r_0179 → isoamylol + NAD  (cytoplasm)
   Genes: A0A3F2Y1W9_DEKBR

137. aldehyde dehydrogenase (isobutyl alcohol, NAD) (arm) (arm_r_0182)
   H+ + isobutyraldehyde + NADH → pmet_r_0182  (cytoplasm)
   Genes: A0A3F2XYU1_DEKBR or A0A3F2XYX7_DEKBR or A0A3F2Y544_DEKBR or A0A3F2Y1W9_DEKBR

138. aldehyde dehydrogenase (isobutyl alcohol, NAD) (No1) (r_0182No1)
   8.0515e-06 prot_A0A3F2XYU1 + pmet_r_0182 → isobutanol + NAD  (cytoplasm)
   Genes: A0A3F2XYU1_DEKBR

139. aldehyde dehydrogenase (isobutyl alcohol, NAD) (No2) (r_0182No2)
   8.0515e-06 prot_A0A3F2XYX7 + pmet_r_0182 → isobutanol + NAD  (cytoplasm)
   Genes: A0A3F2XYX7_DEKBR

140. aldehyde dehydrogenase (isobutyl alcohol, NAD) (No3) (r_0182No3)
   8.0515e-06 prot_A0A3F2Y544 + pmet_r_0182 → isobutanol + NAD  (cytoplasm)
   Genes: A0A3F2Y544_DEKBR

141. aldehyde dehydrogenase (isobutyl alcohol, NAD) (No4) (r_0182No4)
   8.0515e-06 prot_A0A3F2Y1W9 + pmet_r_0182 → isobutanol + NAD  (cytoplasm)
   Genes: A0A3F2Y1W9_DEKBR

142. aldehyde dehydrogenase (tryptophol, NAD) (arm) (arm_r_0186)
   H+ + indol-3-ylacetaldehyde + NADH → pmet_r_0186  (cytoplasm)
   Genes: A0A3F2XYU1_DEKBR or A0A3F2XYX7_DEKBR or A0A3F2Y544_DEKBR or A0A3F2Y1W9_DEKBR

143. aldehyde dehydrogenase (tryptophol, NAD) (No1) (r_0186No1)
   8.0515e-06 prot_A0A3F2XYU1 + pmet_r_0186 → NAD + tryptophol  (cytoplasm)
   Genes: A0A3F2XYU1_DEKBR

144. aldehyde dehydrogenase (tryptophol, NAD) (No2) (r_0186No2)
   8.0515e-06 prot_A0A3F2XYX7 + pmet_r_0186 → NAD + tryptophol  (cytoplasm)
   Genes: A0A3F2XYX7_DEKBR

145. aldehyde dehydrogenase (tryptophol, NAD) (No3) (r_0186No3)
   8.0515e-06 prot_A0A3F2Y544 + pmet_r_0186 → NAD + tryptophol  (cytoplasm)
   Genes: A0A3F2Y544_DEKBR

146. aldehyde dehydrogenase (tryptophol, NAD) (No4) (r_0186No4)
   8.0515e-06 prot_A0A3F2Y1W9 + pmet_r_0186 → NAD + tryptophol  (cytoplasm)
   Genes: A0A3F2Y1W9_DEKBR

147. hexokinase (D-fructose:ATP) (arm) (arm_r_0533)
   ATP + D-fructose → pmet_r_0533  (cytoplasm)
   Genes: A0A3F2YAF6_DEKBR or A0A3F2Y4Q4_DEKBR

148. hexokinase (D-fructose:ATP) (No1) (r_0533No1)
   pmet_r_0533 + 3.1222e-08 prot_A0A3F2YAF6 → ADP + D-fructose 6-phosphate + H+  (cytoplasm)
   Genes: A0A3F2YAF6_DEKBR

149. hexokinase (D-fructose:ATP) (No2) (r_0533No2)
   pmet_r_0533 + 3.1222e-08 prot_A0A3F2Y4Q4 → ADP + D-fructose 6-phosphate + H+  (cytoplasm)
   Genes: A0A3F2Y4Q4_DEKBR

150. hexokinase (D-glucose:ATP) (arm) (arm_r_0534)
   ATP + D-glucose → pmet_r_0534  (cytoplasm)
   Genes: A0A3F2YAF6_DEKBR or A0A3F2XYW0_DEKBR or A0A3F2Y4Q4_DEKBR

151. hexokinase (D-glucose:ATP) (No1) (r_0534No1)
   1.8618e-07 prot_A0A3F2YAF6 + pmet_r_0534 → ADP + D-glucose 6-phosphate + H+  (cytoplasm)
   Genes: A0A3F2YAF6_DEKBR

152. hexokinase (D-glucose:ATP) (No2) (r_0534No2)
   pmet_r_0534 + 1.8618e-07 prot_A0A3F2XYW0 → ADP + D-glucose 6-phosphate + H+  (cytoplasm)
   Genes: A0A3F2XYW0_DEKBR

153. hexokinase (D-glucose:ATP) (No3) (r_0534No3)
   1.8618e-07 prot_A0A3F2Y4Q4 + pmet_r_0534 → ADP + D-glucose 6-phosphate + H+  (cytoplasm)
   Genes: A0A3F2Y4Q4_DEKBR

154. hexokinase (D-mannose:ATP) (arm) (arm_r_0535)
   ATP + D-mannose → pmet_r_0535  (cytoplasm)
   Genes: A0A3F2YAF6_DEKBR or A0A3F2Y4Q4_DEKBR

155. hexokinase (D-mannose:ATP) (No1) (r_0535No1)
   1.8618e-07 prot_A0A3F2YAF6 + pmet_r_0535 → ADP + D-mannose 6-phosphate + H+  (cytoplasm)
   Genes: A0A3F2YAF6_DEKBR

156. hexokinase (D-mannose:ATP) (No2) (r_0535No2)
   1.8618e-07 prot_A0A3F2Y4Q4 + pmet_r_0535 → ADP + D-mannose 6-phosphate + H+  (cytoplasm)
   Genes: A0A3F2Y4Q4_DEKBR

157. isocitrate dehydrogenase (NADP+), peroxisomal (arm) (arm_r_0661)
   isocitrate + NADP(+) → pmet_r_0661  (peroxisome)
   Genes: A0A3F2Y9Z0_DEKBR or A0A3F2Y1S0_DEKBR

158. isocitrate dehydrogenase (NADP+), peroxisomal (No1) (r_0661No1)
   1.0893e-06 prot_A0A3F2Y9Z0 [cytoplasm] + pmet_r_0661 [peroxisome] → 2-oxoglutarate [peroxisome] + CO2 [peroxisome] + NADPH [peroxisome]
   Genes: A0A3F2Y9Z0_DEKBR

159. aspartate transaminase (No1) (r_0218No1)
   2-oxoglutarate [peroxisome] + L-aspartate [peroxisome] + 5.2411e-07 prot_A0A3F2Y338 [cytoplasm] → L-glutamate [peroxisome] + oxaloacetate [peroxisome]
   Genes: A0A3F2Y338_DEKBR

160. tyrosine transaminase (No1) (r_1065No1)
   3-(4-hydroxyphenyl)pyruvate [peroxisome] + L-glutamate [peroxisome] + 4.1459e-07 prot_A0A3F2Y338 [cytoplasm] → 2-oxoglutarate [peroxisome] + L-tyrosine [peroxisome]
   Genes: A0A3F2Y338_DEKBR

161. L-erythro-4-hydroxyglutamate:2-oxoglutarate aminotransferase (No1) (r_0683No1)
   2-oxoglutarate [peroxisome] + erythro-4-hydroxy-L-glutamic acid [peroxisome] + 8.6266e-07 prot_A0A3F2Y338 [cytoplasm] → 4-hydroxy-2-oxoglutarate [peroxisome] + L-glutamate [peroxisome]
   Genes: A0A3F2Y338_DEKBR

162. aspartate transaminase (reversible) (No1) (r_0218_REVNo1)
   L-glutamate [peroxisome] + oxaloacetate [peroxisome] + 4.1459e-07 prot_A0A3F2Y338 [cytoplasm] → 2-oxoglutarate [peroxisome] + L-aspartate [peroxisome]
   Genes: A0A3F2Y338_DEKBR

163. citrate synthase, peroxisomal (r_0301), EC 2.3.3.16
   acetyl-CoA + H2O + oxaloacetate → citrate + CoA + H+  (peroxisome)
   Genes: A0A3F2Y8C1_DEKBR

164. malate dehydrogenase, peroxisomal (reversible) (r_0715_REV), EC 1.1.1.37
   H+ + NADH + oxaloacetate → (S)-malate + NAD  (peroxisome)
   Genes: A0A3F2XXK8_DEKBR

165. malate dehydrogenase, peroxisomal (r_0715), EC 1.1.1.37
   (S)-malate + NAD → H+ + NADH + oxaloacetate  (peroxisome)
   Genes: A0A3F2XXK8_DEKBR

166. isocitrate dehydrogenase (NADP+), peroxisomal (No2) (r_0661No2)
   1.0893e-06 prot_A0A3F2Y1S0 [cytoplasm] + pmet_r_0661 [peroxisome] → 2-oxoglutarate [peroxisome] + CO2 [peroxisome] + NADPH [peroxisome]
   Genes: A0A3F2Y1S0_DEKBR

167. L-threonine deaminase (No1) (r_0693No1)
   L-threonine [mitochondrion] + 9.6787e-07 prot_A0A3F2Y558 [cytoplasm] → 2-oxobutanoate [mitochondrion] + ammonium [mitochondrion]
   Genes: A0A3F2Y558_DEKBR

168. malate synthase (No1) (r_0717No1)
   acetyl-CoA [peroxisome] + glyoxylate [peroxisome] + H2O [peroxisome] + 1.7253e-06 prot_A0A3F2Y4H1 [cytoplasm] → (S)-malate [peroxisome] + CoA [peroxisome] + H+ [peroxisome]
   Genes: A0A3F2Y4H1_DEKBR

169. alanine glyoxylate aminotransferase (r_0156), EC 2.6.1.44
   glyoxylate + L-alanine → L-glycine + pyruvate  (cytoplasm)
   Genes: A0A3F2Y1U9_DEKBR

170. formate dehydrogenase (r_0445), EC 1.2.1.2
   formate + NAD → CO2 + NADH  (cytoplasm)
   Genes: Dekkera_bruxellensis@Seq_1492

171. isocitrate lyase (r_0662), EC 4.1.3.1, 4.1.3.30
   isocitrate → glyoxylate + succinate  (cytoplasm)
   Genes: A0A3F2Y876_DEKBR

172. citrate to cis-aconitate(3-), cytoplasmic (arm) (arm_r_0303)
   citrate → pmet_r_0303  (cytoplasm)
   Genes: A0A3F2Y5B3_DEKBR or A0A3F2XZP1_DEKBR

173. citrate to cis-aconitate(3-), cytoplasmic (No1) (r_0303No1)
   5.2411e-05 prot_A0A3F2Y5B3 + pmet_r_0303 → cis-aconitate + H2O  (cytoplasm)
   Genes: A0A3F2Y5B3_DEKBR

174. cis-aconitate(3-) to isocitrate (arm) (arm_r_2305)
   cis-aconitate + H2O → pmet_r_2305  (cytoplasm)
   Genes: A0A3F2Y5B3_DEKBR or A0A3F2XZP1_DEKBR

175. cis-aconitate(3-) to isocitrate (No1) (r_2305No1)
   5.3419e-05 prot_A0A3F2Y5B3 + pmet_r_2305 → isocitrate  (cytoplasm)
   Genes: A0A3F2Y5B3_DEKBR

176. cis-aconitate(3-) to isocitrate (reversible) (arm) (arm_r_2305_REV)
   isocitrate → pmet_r_2305_REV  (cytoplasm)
   Genes: A0A3F2Y5B3_DEKBR or A0A3F2XZP1_DEKBR

177. cis-aconitate(3-) to isocitrate (reversible) (No1) (r_2305_REVNo1)
   0.00025253 prot_A0A3F2Y5B3 + pmet_r_2305_REV → cis-aconitate + H2O  (cytoplasm)
   Genes: A0A3F2Y5B3_DEKBR

178. citrate to cis-aconitate(3-), cytoplasmic (reversible) (arm) (arm_r_0303_REV)
   cis-aconitate + H2O → pmet_r_0303_REV  (cytoplasm)
   Genes: A0A3F2Y5B3_DEKBR or A0A3F2XZP1_DEKBR

179. citrate to cis-aconitate(3-), cytoplasmic (reversible) (No1) (r_0303_REVNo1)
   5.3419e-05 prot_A0A3F2Y5B3 + pmet_r_0303_REV → citrate  (cytoplasm)
   Genes: A0A3F2Y5B3_DEKBR

180. citrate to cis-aconitate(3-), cytoplasmic (reversible) (No2) (r_0303_REVNo2)
   5.3419e-05 prot_A0A3F2XZP1 + pmet_r_0303_REV → citrate  (cytoplasm)
   Genes: A0A3F2XZP1_DEKBR

181. cis-aconitate(3-) to isocitrate (reversible) (No2) (r_2305_REVNo2)
   0.00025253 prot_A0A3F2XZP1 + pmet_r_2305_REV → cis-aconitate + H2O  (cytoplasm)
   Genes: A0A3F2XZP1_DEKBR

182. cis-aconitate(3-) to isocitrate (No2) (r_2305No2)
   5.3419e-05 prot_A0A3F2XZP1 + pmet_r_2305 → isocitrate  (cytoplasm)
   Genes: A0A3F2XZP1_DEKBR

183. citrate to cis-aconitate(3-), cytoplasmic (No2) (r_0303No2)
   5.2411e-05 prot_A0A3F2XZP1 + pmet_r_0303 → cis-aconitate + H2O  (cytoplasm)
   Genes: A0A3F2XZP1_DEKBR

184. formaldehyde dehydrogenase (No1) (r_0443No1)
   formaldehyde + glutathione + NAD + 0.0010404 prot_A0A3F2XYX7 → H+ + NADH + S-formylglutathione  (cytoplasm)
   Genes: A0A3F2XYX7_DEKBR

185. S-formylglutathione hydralase (No1) (r_0987No1)
   H2O + S-formylglutathione + 9.7466e-06 prot_A0A3F2Y4G7 → formate + glutathione + H+  (cytoplasm)
   Genes: A0A3F2Y4G7_DEKBR

186. S-formylglutathione hydralase (reversible) (No1) (r_0987_REVNo1)
   formate + glutathione + H+ + 2.3946e-06 prot_A0A3F2Y4G7 → H2O + S-formylglutathione  (cytoplasm)
   Genes: A0A3F2Y4G7_DEKBR

187. glycine hydroxymethyltransferase (No1) (r_0503No1)
   L-serine [mitochondrion] + THF [mitochondrion] + 4.3403e-07 prot_A0A3F2Y108 [cytoplasm] → 5,10-methylenetetrahydrofolate [mitochondrion] + H2O [mitochondrion] + L-glycine [mitochondrion]
   Genes: A0A3F2Y108_DEKBR

188. glycine hydroxymethyltransferase (reversible) (No1) (r_0503_REVNo1)
   5,10-methylenetetrahydrofolate [mitochondrion] + H2O [mitochondrion] + L-glycine [mitochondrion] + 4.3403e-07 prot_A0A3F2Y108 [cytoplasm] → L-serine [mitochondrion] + THF [mitochondrion]
   Genes: A0A3F2Y108_DEKBR

189. itaconate-CoA ligase (ADP-forming) (No1) (r_0668No1)
   ATP [mitochondrion] + CoA [mitochondrion] + itaconate [mitochondrion] + 4.7241e-06 prot_A0A3F2Y5A0 [cytoplasm] + 4.7241e-06 prot_A0A3F2Y948 [cytoplasm] → ADP [mitochondrion] + itaconyl-CoA [mitochondrion] + phosphate [mitochondrion]
   Genes: A0A3F2Y948_DEKBR and A0A3F2Y5A0_DEKBR

190. itaconate-CoA ligase (ADP-forming) (reversible) (No1) (r_0668_REVNo1)
   ADP [mitochondrion] + itaconyl-CoA [mitochondrion] + phosphate [mitochondrion] + 1.2626e-05 prot_A0A3F2Y5A0 [cytoplasm] + 1.2626e-05 prot_A0A3F2Y948 [cytoplasm] → ATP [mitochondrion] + CoA [mitochondrion] + itaconate [mitochondrion]
   Genes: A0A3F2Y948_DEKBR and A0A3F2Y5A0_DEKBR

Genes: A0A3F2Y3U6_DEKBR, A0A3F2Y8B3_DEKBR, A0A3F2Y1U9_DEKBR, A0A3F2Y8C1_DEKBR, A0A3F2Y4X3_DEKBR, A0A3F2Y8L1_DEKBR, A0A3F2XYX3_DEKBR, Dekkera_bruxellensis@Seq_1492, A0A3F2Y290_DEKBR, A0A3F2XWP0_DEKBR, A0A3F2Y601_DEKBR, A0A3F2XX50_DEKBR, A0A3F2Y876_DEKBR, A0A3F2Y8C3_DEKBR, A0A3F2XXK8_DEKBR, A0A3F2Y9J1_DEKBR, A0A3F2Y9C1_DEKBR, A0A3F2Y452_DEKBR, A0A3F2XZ36_DEKBR, Dekkera_bruxellensis@Seq_574, A0A3F2Y4D9_DEKBR, A0A3F2Y9S6_DEKBR, A0A3F2Y628_DEKBR, A0A3F2XZ38_DEKBR, Dekkera_bruxellensis@Seq_635, Dekkera_bruxellensis@Seq_5579, A0A3F2Y2A7_DEKBR, A0A3F2Y5J8_DEKBR, A0A3F2XZ54_DEKBR, A0A3F2Y4D7_DEKBR, A0A3F2Y0X7_DEKBR, A0A3F2Y4B7_DEKBR, A0A3F2XYU1_DEKBR, A0A3F2XYX7_DEKBR, A0A3F2Y544_DEKBR, A0A3F2Y1W9_DEKBR, A0A3F2Y338_DEKBR, A0A3F2XY64_DEKBR, A0A3F2Y5B3_DEKBR, A0A3F2XZP1_DEKBR, A0A3F2Y9V2_DEKBR, A0A3F2Y365_DEKBR, A0A3F2Y2X8_DEKBR, A0A3F2Y746_DEKBR, A0A3F2Y7B1_DEKBR, A0A3F2Y108_DEKBR, A0A3F2XZK2_DEKBR, A0A3F2Y993_DEKBR, A0A3F2Y5R0_DEKBR, A0A3F2YAF6_DEKBR, A0A3F2Y4Q4_DEKBR, A0A3F2XYW0_DEKBR, A0A3F2Y9Z0_DEKBR, A0A3F2Y1S0_DEKBR, A0A3F2Y948_DEKBR, A0A3F2Y5A0_DEKBR, A0A3F2Y558_DEKBR, A0A3F2Y972_DEKBR, A0A3F2Y4H1_DEKBR, A0A3F2Y005_DEKBR, A0A3F2XXQ1_DEKBR, A0A3F2Y549_DEKBR, A0A3F2Y1K5_DEKBR, A0A3F2Y7R7_DEKBR, A0A3F2Y364_DEKBR, A0A3F2Y5M0_DEKBR, A0A3F2YAC7_DEKBR, A0A3F2XY33_DEKBR, A0A3F2Y1T9_DEKBR, A0A3F2XYT3_DEKBR, A0A3F2Y4G7_DEKBR, A0A3F2Y9L1_DEKBR, A0A3F2XZ79_DEKBR, A0A3F2Y880_DEKBR, A0A3F2XZ24_DEKBR, A0A3F2XWF2_DEKBR, A0A3F2Y710_DEKBR, TPI1